# DNA damage response > base excision repair (BER) > oxoguanine DNA glycosylase (OGG1)

Organism: Solanum lycopersicum
Source: MapMan bin assignment (MapMan store resource 539)

Genes assigned to this bin (1):
- Solyc11g018510

Identifier: 14.5.2
Parent bin: DNA damage response > base excision repair (BER)
